Thiamine diphosphate biosynthesis in Janibacter hoylei PVAS-1

Class: Cofactor biosynthesis. Proteins placed by automatic annotation (unreviewed entries).

Sub-pathway: 4-amino-2-methyl-5-diphosphomethylpyrimidine from 5-amino-1-(5-phospho-D-ribosyl)imidazole
Step 2 of 3: hydroxymethylpyrimidine kinase (EC 2.7.1.49); phosphooxymethylpyrimidine kinase (EC 2.7.4.7). Genes: thiD (CWN80_12780, K1EUN5)
  4-amino-5-hydroxymethyl-2-methylpyrimidine + ATP = 4-amino-2-methyl-5-(phosphooxymethyl)pyrimidine + ADP + H(+) [RHEA:23096]
  4-amino-2-methyl-5-(phosphooxymethyl)pyrimidine + ATP = 4-amino-2-methyl-5-(diphosphooxymethyl)pyrimidine + ADP [RHEA:19893]

Sub-pathway: 4-methyl-5-(2-phosphoethyl)-thiazole from 5-(2-hydroxyethyl)-4-methylthiazole
Step 1 of 1: hydroxyethylthiazole kinase (EC 2.7.1.50). Genes: thiM (CWN80_12765, K1E1T8)
  5-(2-hydroxyethyl)-4-methylthiazole + ATP = 4-methyl-5-(2-phosphooxyethyl)-thiazole + ADP + H(+) [RHEA:24212]

Sub-pathway: thiamine phosphate from 4-amino-2-methyl-5-diphosphomethylpyrimidine and 4-methyl-5-(2-phosphoethyl)-thiazole
Step 1 of 1: thiamine phosphate synthase (EC 2.5.1.3). Genes: thiE (CWN80_12760, A0A444B152)
  4-methyl-5-(2-phosphooxyethyl)-thiazole + 4-amino-2-methyl-5-(diphosphooxymethyl)pyrimidine + H(+) = thiamine phosphate + diphosphate [RHEA:22328]
  2-[(2R,5Z)-2-carboxy-4-methylthiazol-5(2H)-ylidene]ethyl phosphate + 4-amino-2-methyl-5-(diphosphooxymethyl)pyrimidine + 2 H(+) = thiamine phosphate + CO2 + diphosphate [RHEA:47844]
  2-(2-carboxy-4-methylthiazol-5-yl)ethyl phosphate + 4-amino-2-methyl-5-(diphosphooxymethyl)pyrimidine + 2 H(+) = thiamine phosphate + CO2 + diphosphate [RHEA:47848]

Sub-pathway: thiamine diphosphate from thiamine phosphate
Step 1 of 1: thiamine-phosphate kinase (EC 2.7.4.16). Genes: thiL (CWN80_13790, A0A444B0H9)
  thiamine phosphate + ATP = thiamine diphosphate + ADP [RHEA:15913]

Not placed at a step:
Member: phosphomethylpyrimidine synthase (EC 4.1.99.17). Genes: thiC (CWN80_12775, A0A444B1G2)
  5-amino-1-(5-phospho-beta-D-ribosyl)imidazole + S-adenosyl-L-methionine = 4-amino-2-methyl-5-(phosphooxymethyl)pyrimidine + CO + 5'-deoxyadenosine + formate + L-methionine + 3 H(+) [RHEA:24840]
